Glycerophospholipid metabolism in Paenibacillus piri

Class: Membrane lipid metabolism. Proteins placed by automatic annotation (unreviewed entries).

Member: glycerol-3-phosphate dehydrogenase [NAD(P)(+)] (EC 1.1.1.94); glycerol-3-phosphate dehydrogenase (NAD(+)) (EC 1.1.1.8). Genes: gpsA (E1757_05580, A0A4R5KTX9)
  sn-glycerol 3-phosphate + NAD(+) = dihydroxyacetone phosphate + NADH + H(+) [RHEA:11092]
  sn-glycerol 3-phosphate + NADP(+) = dihydroxyacetone phosphate + NADPH + H(+) [RHEA:11096]
Member: heptaprenylglyceryl phosphate synthase (EC 2.5.1.n9). Genes: pcrB (E1757_26220, A0A4R5KGI7)
  sn-glycerol 1-phosphate + all-trans-heptaprenyl diphosphate = 3-heptaprenyl-sn-glycero-1-phosphate + diphosphate [RHEA:33495]
